Cell cycle organisation > DNA replication > elongation > DNA polymerase alpha complex > replication fork tethering component POLA2
Olea europaea, MapMan bin assignment (PLAZA 5.0)

Identifier: 13.2.3.1.2
Parent bin: Cell cycle organisation > DNA replication > elongation > DNA polymerase alpha complex

Genes assigned to this bin (1):
- Oeu056686.1
